# Nucleotide metabolism > purines > extracellular ATP > apyrase (APY)

Organism: Utricularia gibba
Source: MapMan bin assignment (PLAZA 5.0)

Genes assigned to this bin (1):
- unitig_22.g6517

Identifier: 6.1.6.2
Parent bin: Nucleotide metabolism > purines > extracellular ATP
